A KEGG organism pathway
Organism: Lysobacter antibioticus ATCC 29479 (Prokaryotes > Bacteria > other Gammaproteobacteria > Lysobacter)
Genes are placed on KEGG's reference pathway by orthology. The organism may not use every step.

## Reaction sequence 1
(1) L-Glutamate => L-Glutamyl-tRNA(Glu). tRNA(Glu) + L-Glutamate + ATP <=> L-Glutamyl-tRNA(Glu) + Diphosphate + AMP (R05578, EC 6.1.1.17). Catalysed by glutamyl-tRNA synthetase: gltX (GLA29479_987).
(2) L-Glutamyl-tRNA(Glu) => (S)-4-Amino-5-oxopentanoate. L-Glutamyl-tRNA(Glu) + NADPH + H+ <=> (S)-4-Amino-5-oxopentanoate + tRNA(Glu) + NADP+ (R04109, EC 1.2.1.70). Catalysed by glutamyl-tRNA reductase: hemA (GLA29479_3549).
(3) (S)-4-Amino-5-oxopentanoate => 5-Aminolevulinate. 5-Aminolevulinate <=> (S)-4-Amino-5-oxopentanoate (R02272, EC 5.4.3.8). Catalysed by glutamate-1-semialdehyde 2,1-aminomutase: hemL (GLA29479_3423).
(4) 5-Aminolevulinate => Porphobilinogen. 2 5-Aminolevulinate <=> Porphobilinogen + 2 H2O (R00036, EC 4.2.1.24). Catalysed by porphobilinogen synthase: hemB (GLA29479_3243).
(5) Porphobilinogen => Hydroxymethylbilane. 4 Porphobilinogen + H2O <=> Hydroxymethylbilane + 4 Ammonia (R00084, EC 2.5.1.61). Catalysed by hydroxymethylbilane synthase: hemC (GLA29479_3964).
(6) Hydroxymethylbilane => Uroporphyrinogen III. Hydroxymethylbilane <=> Uroporphyrinogen III + H2O (R03165, EC 4.2.1.75). Catalysed by uroporphyrinogen-III synthase: hemD (GLA29479_4991).
(7) Uroporphyrinogen III => Coproporphyrinogen III. Uroporphyrinogen III <=> Coproporphyrinogen III + 4 CO2 (R03197, EC 4.1.1.37). Catalysed by uroporphyrinogen decarboxylase: hemE (GLA29479_753).
(8) Coproporphyrinogen III => Protoporphyrinogen IX. Coproporphyrinogen III + Oxygen <=> Protoporphyrinogen IX + 2 CO2 + 2 H2O (R03220, EC 1.3.3.3). Catalysed by coproporphyrinogen III oxidase: hemF (GLA29479_4045). Alternatively: Coproporphyrinogen III + 2 S-Adenosyl-L-methionine <=> Protoporphyrinogen IX + 2 CO2 + 2 L-Methionine + 2 5'-Deoxyadenosine (R06895, EC 1.3.98.3). Catalysed by oxygen-independent coproporphyrinogen III oxidase: GLA29479_2767.
(9) Protoporphyrinogen IX => Protoporphyrin. Protoporphyrinogen IX + 3 Acceptor <=> Protoporphyrin + 3 Reduced acceptor (R12605, EC 1.3.99.-). Catalysed by protoporphyrinogen IX oxidase: GLA29479_904.
(10) Protoporphyrin => Heme. Protoporphyrin + Fe2+ <=> Heme + 2 H+ (R00310, EC 4.98.1.1). Catalysed by protoporphyrin/coproporphyrin ferrochelatase: hemH (GLA29479_1230).

## Reaction sequence 2
(1) Cob(II)yrinate a,c diamide => Adenosyl cobyrinate a,c diamide. 2 ATP + 2 Cob(II)yrinate a,c diamide + [Reduced NADPH---hemoprotein reductase] <=> 2 Triphosphate + 2 Adenosyl cobyrinate a,c diamide + [Oxidized NADPH---hemoprotein reductase] (R12184, EC 2.5.1.17). Catalysed by cob(I)alamin adenosyltransferase: GLA29479_4946; cob(I)alamin adenosyltransferase: cobO (GLA29479_1981).
(2) Adenosyl cobyrinate a,c diamide => Adenosyl cobyrinate hexaamide. Adenosyl cobyrinate a,c diamide + 4 L-Glutamine + 4 ATP + 4 H2O <=> Adenosyl cobyrinate hexaamide + 4 L-Glutamate + 4 Orthophosphate + 4 ADP (R05225, EC 6.3.5.10). Catalysed by adenosylcobyric acid synthase: cobQ (GLA29479_1977).
(3) Adenosyl cobyrinate hexaamide => Adenosyl cobinamide. ATP + Adenosyl cobyrinate hexaamide + (R)-1-Aminopropan-2-ol <=> ADP + Orthophosphate + Adenosyl cobinamide (R07302, EC 6.3.1.10). Catalysed by cobalamin biosynthesis protein CobC: GLA29479_1978; adenosylcobinamide-phosphate synthase: cobD (GLA29479_1979).
(4) Adenosyl cobinamide => Adenosyl cobinamide phosphate. Adenosyl cobinamide + ATP <=> Adenosyl cobinamide phosphate + ADP (R05221, EC 2.7.1.156). Catalysed by adenosylcobinamide kinase / adenosylcobinamide-phosphate guanylyltransferase: GLA29479_1976. Alternatively: Adenosyl cobinamide + GTP <=> Adenosyl cobinamide phosphate + GDP (R06558, EC 2.7.1.156). Catalysed by adenosylcobinamide kinase / adenosylcobinamide-phosphate guanylyltransferase: GLA29479_1976.
  Alternative to steps 3-4: Adenosyl cobyrinate hexaamide => Adenosyl cobinamide phosphate. Adenosyl cobyrinate hexaamide + D-1-Aminopropan-2-ol O-phosphate + ATP <=> Adenosyl cobinamide phosphate + ADP + Orthophosphate (R06529, EC 6.3.1.10). Catalysed by cobalamin biosynthesis protein CobC: GLA29479_1978; adenosylcobinamide-phosphate synthase: cobD.
(5) Adenosyl cobinamide phosphate => Adenosine-GDP-cobinamide. Adenosyl cobinamide phosphate + GTP <=> Adenosine-GDP-cobinamide + Diphosphate (R05222, EC 2.7.7.62). Catalysed by adenosylcobinamide kinase / adenosylcobinamide-phosphate guanylyltransferase: GLA29479_1976.
(6) New starting compound: Dimethylbenzimidazole => N1-(5-Phospho-alpha-D-ribosyl)-5,6-dimethylbenzimidazole. Nicotinate D-ribonucleotide + Dimethylbenzimidazole <=> Nicotinate + N1-(5-Phospho-alpha-D-ribosyl)-5,6-dimethylbenzimidazole + H+ (R04148, EC 2.4.2.21). Catalysed by nicotinate-nucleotide--dimethylbenzimidazole phosphoribosyltransferase: cobT (GLA29479_1975).
(7) N1-(5-Phospho-alpha-D-ribosyl)-5,6-dimethylbenzimidazole => alpha-Ribazole. N1-(5-Phospho-alpha-D-ribosyl)-5,6-dimethylbenzimidazole + H2O <=> alpha-Ribazole + Orthophosphate (R04594, EC 3.1.3.73). Catalysed by alpha-ribazole phosphatase: GLA29479_1974.
(8) Adenosine-GDP-cobinamide + alpha-Ribazole => Cobamide coenzyme. Cobamide coenzyme + GMP <=> Adenosine-GDP-cobinamide + alpha-Ribazole (R05223, EC 2.7.8.26). Catalysed by adenosylcobinamide-GDP ribazoletransferase: cobS (GLA29479_1973).

## Reaction sequence 3
(1) L-Glutamyl-tRNA(Glu) => (S)-4-Amino-5-oxopentanoate. Reaction R04109 (hemA), as in step 2 of reaction sequence 1.
(2) (S)-4-Amino-5-oxopentanoate => 5-Aminolevulinate. Reaction R02272 (hemL), as in step 3 of reaction sequence 1.
(3) 5-Aminolevulinate => Porphobilinogen. Reaction R00036 (hemB), as in step 4 of reaction sequence 1.
(4) Porphobilinogen => Hydroxymethylbilane. Reaction R00084 (hemC), as in step 5 of reaction sequence 1.
(5) Hydroxymethylbilane => Uroporphyrinogen III. Reaction R03165 (hemD), as in step 6 of reaction sequence 1.
(6) Uroporphyrinogen III => Precorrin 2. 2 S-Adenosyl-L-methionine + Uroporphyrinogen III <=> 2 S-Adenosyl-L-homocysteine + Precorrin 2 (R03194, EC 2.1.1.107). Catalysed by uroporphyrin-III C-methyltransferase / precorrin-2 dehydrogenase / sirohydrochlorin ferrochelatase: cysG (GLA29479_678); uroporphyrin-III C-methyltransferase: cobA (GLA29479_1794); uroporphyrin-III C-methyltransferase: GLA29479_5227.
(7) Precorrin 2 => Sirohydrochlorin. Precorrin 2 + NAD+ <=> Sirohydrochlorin + NADH + H+ (R03947, EC 1.3.1.76). Catalysed by uroporphyrin-III C-methyltransferase / precorrin-2 dehydrogenase / sirohydrochlorin ferrochelatase: cysG; precorrin-2 dehydrogenase: GLA29479_1779.
(8) Sirohydrochlorin => Siroheme. Siroheme + 2 H+ <=> Fe2+ + Sirohydrochlorin (R02864, EC 4.99.1.4). Catalysed by uroporphyrin-III C-methyltransferase / precorrin-2 dehydrogenase / sirohydrochlorin ferrochelatase: cysG.

## Further reactions
  Cobyrinate => Cob(II)yrinate a,c diamide. Cobyrinate + 2 L-Glutamine + 2 ATP + 2 H2O <=> Cob(II)yrinate a,c diamide + 2 L-Glutamate + 2 ADP + 2 Orthophosphate (R05815, EC 6.3.5.11). Catalysed by cobyrinic acid a,c-diamide synthase: GLA29479_1980.
  Hydrogenobyrinate => Hydrogenobyrinate a,c diamide. Hydrogenobyrinate + 2 L-Glutamine + 2 ATP + 2 H2O <=> Hydrogenobyrinate a,c diamide + 2 Orthophosphate + 2 L-Glutamate + 2 ADP (R05224, EC 6.3.5.9). Catalysed by cobyrinic acid a,c-diamide synthase: GLA29479_1980.
  Coproporphyrin III => Fe-coproporphyrin III. Fe-coproporphyrin III + 2 H+ <=> Coproporphyrin III + Fe2+ (R11329, EC 4.99.1.9). Catalysed by protoporphyrin/coproporphyrin ferrochelatase: hemH.
  Cob(I)yrinate a,c diamide => Adenosyl cobyrinate a,c diamide. Cob(I)yrinate a,c diamide + ATP <=> Adenosyl cobyrinate a,c diamide + Triphosphate (R05220, EC 2.5.1.17). Catalysed by cob(I)alamin adenosyltransferase: GLA29479_4946; cob(I)alamin adenosyltransferase: cobO.
  Uroporphyrinogen I => Coproporphyrinogen I. Uroporphyrinogen I <=> Coproporphyrinogen I + 4 CO2 (R04972, EC 4.1.1.37). Catalysed by uroporphyrinogen decarboxylase: hemE.
  Fe2+ => Fe3+. Oxygen + 4 Fe2+ + 4 H+ <=> 4 Fe3+ + 2 H2O (R00078, EC 1.16.3.1). Catalysed by bacterioferritin: GLA29479_1164, bfr (GLA29479_2279).
  Heme => Heme O. Heme + H2O + trans,trans-Farnesyl diphosphate <=> Heme O + Diphosphate (R07411, EC 2.5.1.141). Catalysed by heme o synthase: cyoE (GLA29479_4003).
  Heme O => Heme A. Heme O + H2O + 2 Acceptor <=> Heme A + 2 Reduced acceptor (R07412, EC 1.17.99.9). Catalysed by heme a synthase: GLA29479_4004.
  Cob(I)alamin => Cobamide coenzyme. ATP + Cob(I)alamin <=> Triphosphate + Cobamide coenzyme (R01492, EC 2.5.1.17). Catalysed by cob(I)alamin adenosyltransferase: GLA29479_4946; cob(I)alamin adenosyltransferase: cobO.
  Cobinamide => Adenosyl cobinamide. ATP + Cobinamide <=> Triphosphate + Adenosyl cobinamide (R07268, EC 2.5.1.17). Catalysed by cob(I)alamin adenosyltransferase: GLA29479_4946; cob(I)alamin adenosyltransferase: cobO.

Name of this pathway: Porphyrin metabolism - Lysobacter antibioticus ATCC 29479
KEGG pathway laq00860
Class: Metabolism > Metabolism of cofactors and vitamins

Porphyrins are a group of chemical compounds with the backbone ring structure consisting of four linked pyrrole units. Metal complexes of porphyrins, as well as those of corrinoids with the one-carbon shorter ring structure, play important biological roles. They include iron-containing heme, magnesium-containing chlorophyll, nickel-containing coenzyme F430 and cobalt-containing cobamide (such as vitamin B12 coenzyme) as shown in this map.

## Modules complete in this genome
  Heme biosynthesis, plants and bacteria, glutamate => heme (M00121)
  Cobalamin biosynthesis, cobyrinate a,c-diamide => cobalamin (M00122)
  Siroheme biosynthesis, glutamyl-tRNA => siroheme (M00846)
